# Chlorocyclohexane and chlorobenzene degradation - Lysinibacillus irui
KEGG pathway liu00361
Organism: Lysinibacillus irui (Prokaryotes > Bacteria > Bacilli > Lysinibacillus)
The steps and any description are KEGG's general ones. This genome's genes are matched to them by orthology.
Only part of this genome's gene assignments is listed here.
Class: Metabolism > Xenobiotics biodegradation and metabolism

[Reactions]
* Chloroacetic acid => Glycolate. Chloroacetic acid + H2O <=> Glycolate + Hydrochloric acid (R05287, EC 3.8.1.2). Catalysed by 2-haloacid dehalogenase: OU989_13070.
* 4-Chlorocatechol => 5-Chloro-2-hydroxymuconic semialdehyde. 4-Chlorocatechol + Oxygen <=> 5-Chloro-2-hydroxymuconic semialdehyde (R05406, EC 1.13.11.2). Catalysed by catechol 2,3-dioxygenase: OU989_18795.
